Organism: Jeotgalibaca dankookensis EX-07, genome GCF_002005405.1 (Bacilli); 2 of 11 orthologous groups of one pathway present.

- ThiI, Adenylyl- and sulfurtransferase ThiI (COG0301; EC 2.8.1.4): BW727_RS02305 (WP_062471208.1, 403 aa)
  [ThiI sulfur-carrier protein]-S-sulfanyl-L-cysteine + a uridine in tRNA + 2 reduced [2Fe-2S]-[ferredoxin] + ATP + H(+) = [ThiI sulfur-carrier protein]-L-cysteine + a 4-thiouridine in tRNA + 2 oxidized [2Fe-2S]-[ferredoxin] + AMP + diphosphate
- ThiN, Thiamine pyrophosphokinase (COG1564; EC 2.7.6.2): BW727_RS02755 (WP_062467712.1, 216 aa)
  thiamine + ATP = thiamine diphosphate + AMP + H(+)
Not found in this genome: ThiC (COG0422), ThiD (COG0351), ThiS (COG2104), ThiE (COG0352), ThiG (COG2022), ThiH (COG1060), ThiL (COG0611), ThiM (COG2145), ThiR (COG1992)

Pathway or system: Thiamine biosynthesis.
